Organism: Mus musculus (translated from human by orthology)

Regulation collected from pathway and interaction resources:
1. Foxp1 acts on [this gene product] [SPIKE; PMID 11358962]
2. Signalling regulators without a cited paper, each activates [this gene product]: Plagl2 [Wang]
3. Plagl2 induces transcription of [this gene product] [ExTRI, GEREDB, SIGNOR, TRRUST, DoRothEA confidence D; PMID 15361364, 17618602, 18655774, 19574421]
4. Etv5 (ETS translocation variant 5) induces transcription of [this gene product] [ExTRI, NTNU.Curated; PMID 16613858]
5. Foxp1 induces transcription of [this gene product] [ExTRI, TFe, DoRothEA confidence A; PMID 11358962]
6. Binding partners, no direction known: Cxcl9 [HuRI, IntAct; PMID 25416956, 31515488, 32296183]; Gpx8 [HINT, HuRI, IntAct; PMID 33961781, 32296183]; Sec22a [HuRI, IntAct; PMID 25416956, 32296183]; [this gene product] [HINT, HuRI, IntAct; PMID 22308375, 25910212, 25416956, 31515488, 32296183]; Syne4 [HINT, IntAct; PMID 25910212]; Tmem79 [HINT, HuRI, IntAct; PMID 25910212, 26871637, 25416956, 31515488, 32296183]

Target: Sftpc
Identifier: Q6P8P8